Caffeine metabolism in Branchiostoma floridae
Subsystem of Path2Models BMID000000140258, a genome-scale metabolic model of Branchiostoma floridae. It holds 6 reactions and 2 genes.
The model assigns no subsystems; reactions are grouped by the KEGG pathway of their KEGG reaction, so a group may be only a fragment of its pathway. Arrows are two-way because the pipeline did not curate directions.

reaction | equation | compartment | EC | gene rule | PMID
MNXR57964_i: 1-methylxanthine:oxygen oxidoreductase | hydrogen peroxide + 1-methyluric acid <=> 1-methyl-7H-xanthine + H2O + dioxygen | intracellular | 1.17.3.2 | BRAFLDRAFT_216227 | -
MNXR60597_i: R07981 | 2 H2O + 1,3,7-trimethyluric acid + dioxygen <=> CO(2) + hydrogen peroxide + 3,6,8-Trimethylallantoin | intracellular | 1.7.3.3 | BRAFLDRAFT_113702 | -
MNXR60596_i: 3,7-dimethylxanthine:oxygen oxidoreductase | H2O + dioxygen + theobromine <=> hydrogen peroxide + 3,7-dimethyluric acid | intracellular | 1.17.3.2 | BRAFLDRAFT_216227 | -
MNXR17728_i: 7-methylxanthine:oxygen oxidoreductase | H2O + dioxygen + 7-methylxanthine <=> hydrogen peroxide + 7-methylurate | intracellular | 1.17.3.2 | BRAFLDRAFT_216227 | -
MNXR60595_i: 1,7-dimethylxanthine:oxygen oxidoreductase | H2O + dioxygen + 1,7-dimethylxanthine <=> hydrogen peroxide + 1,7-dimethyluric acid | intracellular | 1.17.3.2 | BRAFLDRAFT_216227 | -
MNXR60582_i: R07945 | 1,7-dimethylxanthine <=> 1,7-dimethyluric acid | intracellular | 1.14.14.1 | BRAFLDRAFT_216227 | -